Organism: Acidiphilium multivorum AIU301, genome GCF_000202835.1 (Alphaproteobacteria); 10 of 12 orthologous groups of one pathway present.

- ModA, ABC-type molybdate transport system, periplasmic component (COG0725): ACMV_RS00050 (WP_011941210.1, 304 aa), ACMV_RS09555 (WP_013640285.1, 337 aa)
- MoaA, GTP 3',8-cyclase MoaA (COG2896; EC 4.1.99.22): ACMV_RS08225 (WP_007422938.1, 328 aa)
- MoaC, Molybdenum cofactor biosynthesis enzyme MoaC (COG0315; EC 4.6.1.17): ACMV_RS06300 (WP_007423144.1, 158 aa)
- MoaE, Molybdopterin synthase catalytic subunit MoaE (COG0314; EC 2.8.1.12): ACMV_RS10300 (WP_013640402.1, 152 aa)
- MoaD, Molybdopterin synthase sulfur carrier subunit MoaD (COG1977; EC 2.8.1.12): ACMV_RS10295 (WP_007424832.1, 83 aa)
- MobA, Molybdopterin-guanine dinucleotide biosynthesis protein A (COG0746; EC 2.7.7.77): ACMV_RS08805 (WP_041664821.1, 196 aa)
- MobB, Molybdopterin-guanine dinucleotide biosynthesis adapter protein (COG1763): ACMV_RS10285 (WP_011942518.1, 179 aa)
- ThiF, Molybdopterin biosynthesis adenylyltransferase (COG0476; EC 2.7.7.80): ACMV_RS12060 (WP_007423182.1, 255 aa), ACMV_RS19160 (WP_013635148.1, 467 aa)
- MoeA, Molybdopterin Mo-transferase (COG0303; EC 2.10.1.1): ACMV_RS06295 (WP_013639891.1, 401 aa)
- MoaB, Molybdopterin adenylyltransferase MoaB/MogA (COG0521; EC 2.7.7.75): ACMV_RS15585 (WP_013641037.1, 179 aa)
Not found in this genome: ModB (COG4149), ModC (COG4148)

Pathway or system: Molybdopterin biosynthesis.
